Organism: Avicennia marina
Source: MapMan bin assignment (PLAZA 5.0)

Genes assigned to this bin (2):
- MSTRG.10801
- MSTRG.26143

MapMan bin: Protein modification > glycosylation > N-linked glycosylation > dolichol-phosphate-linked oligosaccharide precursor assembly > UDP-N-acetylglucosamine-phosphate transferase (ALG7)
Identifier: 18.1.1.4.1
Parent bin: Protein modification > glycosylation > N-linked glycosylation > dolichol-phosphate-linked oligosaccharide precursor assembly
